Organism: Acinetobacter brisouii CIP 110357. Proteins placed by automatic annotation (unreviewed entries).

Sub-pathway: pyridoxal 5'-phosphate from pyridoxine 5'-phosphate
Step 1 of 1: pyridoxal 5'-phosphate synthase (EC 1.4.3.5). Genes: pdxH (P255_02452, V2UP86)
  pyridoxine 5'-phosphate + O2 = pyridoxal 5'-phosphate + H2O2 [RHEA:15149]
  pyridoxamine 5'-phosphate + O2 + H2O = pyridoxal 5'-phosphate + H2O2 + NH4(+) [RHEA:15817]

Pathway: pyridoxal 5'-phosphate salvage (cofactor metabolism) in Acinetobacter brisouii CIP 110357.
